# Peptidoglycan biosynthesis - Paenalkalicoccus suaedae
KEGG pathway psua00550
Organism: Paenalkalicoccus suaedae (Prokaryotes > Bacteria > Bacilli > Paenalkalicoccus)
Genes are placed on KEGG's reference pathway by orthology. The organism may not use every step.
Class: Metabolism > Glycan biosynthesis and metabolism

Reactions:
- UDP-N-acetyl-alpha-D-glucosamine => UDP-N-acetyl-3-(1-carboxyvinyl)-D-glucosamine. Phosphoenolpyruvate + UDP-N-acetyl-alpha-D-glucosamine <=> UDP-N-acetyl-3-(1-carboxyvinyl)-D-glucosamine + Orthophosphate (R00660, EC 2.5.1.7). Catalysed by UDP-N-acetylglucosamine 1-carboxyvinyltransferase: murA (FLK61_39725), FLK61_39920.
- UDP-N-acetyl-3-(1-carboxyvinyl)-D-glucosamine => UDP-N-acetylmuramate. UDP-N-acetylmuramate + NAD+ <=> UDP-N-acetyl-3-(1-carboxyvinyl)-D-glucosamine + NADH + H+ (R03191, EC 1.3.1.98). Catalysed by UDP-N-acetylmuramate dehydrogenase: murB (FLK61_25490).
- UDP-N-acetylmuramate => UDP-N-acetylmuramoyl-L-alanine. ATP + UDP-N-acetylmuramate + L-Alanine <=> ADP + Orthophosphate + UDP-N-acetylmuramoyl-L-alanine (R03193, EC 6.3.2.8). Catalysed by UDP-N-acetylmuramate--alanine ligase: FLK61_36105.
- UDP-N-acetylmuramoyl-L-alanine => UDP-N-acetylmuramoyl-L-alanyl-D-glutamate. ATP + UDP-N-acetylmuramoyl-L-alanine + D-Glutamate <=> ADP + Orthophosphate + UDP-N-acetylmuramoyl-L-alanyl-D-glutamate (R02783, EC 6.3.2.9). Catalysed by UDP-N-acetylmuramoylalanine--D-glutamate ligase: FLK61_33065.
- UDP-N-acetylmuramoyl-L-alanyl-gamma-D-glutamyl-L-lysine + D-Alanyl-D-alanine => UDPMurNAc(oyl-L-Ala-D-gamma-Glu-L-Lys-D-Ala-D-Ala). ATP + UDP-N-acetylmuramoyl-L-alanyl-gamma-D-glutamyl-L-lysine + D-Alanyl-D-alanine <=> ADP + Orthophosphate + UDPMurNAc(oyl-L-Ala-D-gamma-Glu-L-Lys-D-Ala-D-Ala) (R04573, EC 6.3.2.10). Catalysed by UDP-N-acetylmuramoyl-tripeptide--D-alanyl-D-alanine ligase: FLK61_26735, FLK61_33075.
- UDPMurNAc(oyl-L-Ala-D-gamma-Glu-L-Lys-D-Ala-D-Ala) + di-trans,poly-cis-Undecaprenyl phosphate => MurAc(oyl-L-Ala-D-gamma-Glu-L-Lys-D-Ala-D-Ala)-diphospho-undecaprenol. UDPMurNAc(oyl-L-Ala-D-gamma-Glu-L-Lys-D-Ala-D-Ala) + di-trans,poly-cis-Undecaprenyl phosphate <=> UMP + MurAc(oyl-L-Ala-D-gamma-Glu-L-Lys-D-Ala-D-Ala)-diphospho-undecaprenol (R05629, EC 2.7.8.13). Catalysed by phospho-N-acetylmuramoyl-pentapeptide-transferase: FLK61_33070.
- MurAc(oyl-L-Ala-D-gamma-Glu-L-Lys-D-Ala-D-Ala)-diphospho-undecaprenol => Undecaprenyl-diphospho-N-acetylmuramoyl-(N-acetylglucosamine)-L-alanyl-gamma-D-glutamyl-L-lysyl-D-alanyl-D-alanine. MurAc(oyl-L-Ala-D-gamma-Glu-L-Lys-D-Ala-D-Ala)-diphospho-undecaprenol + UDP-N-acetyl-alpha-D-glucosamine <=> Undecaprenyl-diphospho-N-acetylmuramoyl-(N-acetylglucosamine)-L-alanyl-gamma-D-glutamyl-L-lysyl-D-alanyl-D-alanine + UDP (R05662, EC 2.4.1.227). Catalysed by UDP-N-acetylglucosamine--N-acetylmuramyl-(pentapeptide) pyrophosphoryl-undecaprenol N-acetylglucosamine transferase: murG (FLK61_33055).
- UDP-N-acetylmuramoyl-L-alanyl-D-glutamate => UDP-N-acetylmuramoyl-L-alanyl-gamma-D-glutamyl-meso-2,6-diaminopimelate. ATP + UDP-N-acetylmuramoyl-L-alanyl-D-glutamate + meso-2,6-Diaminoheptanedioate <=> ADP + Orthophosphate + UDP-N-acetylmuramoyl-L-alanyl-gamma-D-glutamyl-meso-2,6-diaminopimelate (R02788, EC 6.3.2.13). Catalysed by UDP-N-acetylmuramoyl-L-alanyl-D-glutamate--2,6-diaminopimelate ligase: FLK61_24325, FLK61_33080.
- UDP-N-acetylmuramoyl-L-alanyl-gamma-D-glutamyl-meso-2,6-diaminopimelate + D-Alanyl-D-alanine => UDP-N-acetylmuramoyl-L-alanyl-D-glutamyl-6-carboxy-L-lysyl-D-alanyl-D-alanine. ATP + UDP-N-acetylmuramoyl-L-alanyl-gamma-D-glutamyl-meso-2,6-diaminopimelate + D-Alanyl-D-alanine <=> ADP + Orthophosphate + UDP-N-acetylmuramoyl-L-alanyl-D-glutamyl-6-carboxy-L-lysyl-D-alanyl-D-alanine (R04617, EC 6.3.2.10). Catalysed by UDP-N-acetylmuramoyl-tripeptide--D-alanyl-D-alanine ligase: FLK61_26735, FLK61_33075.
- UDP-N-acetylmuramoyl-L-alanyl-D-glutamyl-6-carboxy-L-lysyl-D-alanyl-D-alanine + di-trans,poly-cis-Undecaprenyl phosphate => Undecaprenyl-diphospho-N-acetylmuramoyl-L-alanyl-D-glutamyl-meso-2,6-diaminopimeloyl-D-alanyl-D-alanine. UDP-N-acetylmuramoyl-L-alanyl-D-glutamyl-6-carboxy-L-lysyl-D-alanyl-D-alanine + di-trans,poly-cis-Undecaprenyl phosphate <=> UMP + Undecaprenyl-diphospho-N-acetylmuramoyl-L-alanyl-D-glutamyl-meso-2,6-diaminopimeloyl-D-alanyl-D-alanine (R05630, EC 2.7.8.13). Catalysed by phospho-N-acetylmuramoyl-pentapeptide-transferase: FLK61_33070.
- Undecaprenyl-diphospho-N-acetylmuramoyl-L-alanyl-D-glutamyl-meso-2,6-diaminopimeloyl-D-alanyl-D-alanine => Undecaprenyl-diphospho-N-acetylmuramoyl-(N-acetylglucosamine)-L-alanyl-D-glutamyl-meso-2,6-diaminopimeloyl-D-alanyl-D-alanine. Undecaprenyl-diphospho-N-acetylmuramoyl-L-alanyl-D-glutamyl-meso-2,6-diaminopimeloyl-D-alanyl-D-alanine + UDP-N-acetyl-alpha-D-glucosamine <=> Undecaprenyl-diphospho-N-acetylmuramoyl-(N-acetylglucosamine)-L-alanyl-D-glutamyl-meso-2,6-diaminopimeloyl-D-alanyl-D-alanine + UDP (R05032, EC 2.4.1.227). Catalysed by UDP-N-acetylglucosamine--N-acetylmuramyl-(pentapeptide) pyrophosphoryl-undecaprenol N-acetylglucosamine transferase: murG.
- UDP-N-acetyl-3-(1-carboxyvinyl)-D-glucosamine => UDP-N-acetylmuramate. UDP-N-acetylmuramate + NADP+ <=> UDP-N-acetyl-3-(1-carboxyvinyl)-D-glucosamine + NADPH + H+ (R03192, EC 1.3.1.98). Catalysed by UDP-N-acetylmuramate dehydrogenase: murB.
- D-Alanine <=> D-Alanyl-D-alanine. ATP + 2 D-Alanine <=> ADP + Orthophosphate + D-Alanyl-D-alanine (R01150, EC 6.3.2.4). Catalysed by D-alanine-D-alanine ligase: FLK61_26730.
- trans,trans-Farnesyl diphosphate => di-trans,poly-cis-Undecaprenyl diphosphate. trans,trans-Farnesyl diphosphate + 8 Isopentenyl diphosphate <=> di-trans,poly-cis-Undecaprenyl diphosphate + 8 Diphosphate (R06447, EC 2.5.1.31). Catalysed by undecaprenyl diphosphate synthase: FLK61_32405.
- di-trans,poly-cis-Undecaprenyl diphosphate => di-trans,poly-cis-Undecaprenyl phosphate. di-trans,poly-cis-Undecaprenyl diphosphate + H2O <=> di-trans,poly-cis-Undecaprenyl phosphate + Orthophosphate (R05627, EC 3.6.1.27). Catalysed by undecaprenyl-diphosphatase: FLK61_30325; undecaprenyl-diphosphatase: FLK61_31185.

Other genes on the map:
- FLK61_30935: PBP1A family penicillin-binding protein [K05366; EC 2.4.99.28, 3.4.16.4]
- FLK61_28885: PBP1A family penicillin-binding protein [K12555; EC 2.4.99.28, 3.4.16.4]
- FLK61_28285: transglycosylase domain-containing protein [K18770; EC 2.4.99.28, 3.4.16.4]
- FLK61_40090: PBP1A family penicillin-binding protein [K21464; EC 2.4.99.28, 3.4.16.4]
- FLK61_33090: penicillin-binding protein [K08724]
- FLK61_33085: stage V sporulation protein D [K08384]
- FLK61_29740: penicillin-binding protein 2 [K21465]
- FLK61_22590: D-alanyl-D-alanine carboxypeptidase [K07258; EC 3.4.16.4]
- FLK61_30385: D-alanyl-D-alanine carboxypeptidase [K07258; EC 3.4.16.4]
- FLK61_30485: D-alanyl-D-alanine carboxypeptidase [K07258; EC 3.4.16.4]
- FLK61_37905: hypothetical protein [K07258; EC 3.4.16.4]
